RNA processing > organelle machinery > RNA modification > C-to-U RNA editing > PPR-type RNA editing factor activities > RNA editing factor (REME2/PGL1)
Oropetium thomaeum, MapMan bin assignment (PLAZA 5.0)

Identifier: 16.11.3.3.4.24
Parent bin: RNA processing > organelle machinery > RNA modification > C-to-U RNA editing > PPR-type RNA editing factor activities

Genes assigned to this bin (1):
- Ot_Chr2_g10882
